Cell Envelope Biosynthesis in Rhodopirellula maiorica SM1
Subsystem of EMBL GEMs Rhodopirellula maiorica SM1, a genome-scale metabolic model of Rhodopirellula maiorica SM1. It holds 112 reactions and 46 genes.
The model file names no subsystems; reactions are grouped by the subsystem or pathway that their identifiers have in BiGG, VMH, KEGG or MetaCyc, so a group may be only a fragment of its pathway.

reaction | equation | compartment | EC | gene rule | PMID
3-oxoacyl-[acyl-carrier-protein] reductase (n-C4:0) | Acetoacetyl-ACP + H+ + NADPH <=> (3R)-3-Hydroxyacyl-[acyl-carrier protein] + NADP+ | cytosol | 1.1.1.100 | WP_008690031.1 or WP_008708790.1 or WP_008709881.1 or WP_040770864.1 | -
3-hydroxyacyl-[acyl-carrier-protein] dehydratase (n-C4:0) | (3R)-3-Hydroxyacyl-[acyl-carrier protein] => But-2-enoyl-[acyl-carrier protein] + H2O | cytosol | 4.2.1.58 | WP_008694934.1 or WP_008704873.1 or WP_008706669.1 | -
Enoyl-[acyl-carrier-protein] reductase (NADH) (n-C4:0) | But-2-enoyl-[acyl-carrier protein] + H+ + NADH => Butyryl-ACP (n-C4:0ACP) + NAD+ | cytosol | 2.3.1.- | WP_052031922.1 | -
3-oxoacyl-[acyl-carrier-protein] synthase (n-C6:0) | Butyryl-ACP (n-C4:0ACP) + H+ + Malonyl-[acyl-carrier protein] => 3-Oxohexanoyl-[acyl-carrier protein] + Acyl carrier protein + CO2 | cytosol | 2.3.1.86 | WP_008693549.1 or WP_008694931.1 or WP_008695478.1 or WP_008708271.1 | -
3-oxoacyl-[acyl-carrier-protein] reductase (n-C6:0) | 3-Oxohexanoyl-[acyl-carrier protein] + H+ + NADPH <=> (R)-3-Hydroxyhexanoyl-[acyl-carrier protein] + NADP+ | cytosol | 2.3.1.86 | WP_008690031.1 or WP_008708790.1 or WP_008709881.1 or WP_040770864.1 | -
3-hydroxyacyl-[acyl-carrier-protein] dehydratase (n-C6:0) | (R)-3-Hydroxyhexanoyl-[acyl-carrier protein] => H2O + Trans-Hex-2-enoyl-[acyl-carrier protein] | cytosol | 4.2.1.59 | WP_008694934.1 or WP_008704873.1 or WP_008706669.1 | -
Enoyl-[acyl-carrier-protein] reductase (NADH) (n-C6:0) | H+ + NADH + Trans-Hex-2-enoyl-[acyl-carrier protein] => Hexanoyl-ACP (n-C6:0ACP) + NAD+ | cytosol | 2.3.1.- | WP_052031922.1 | -
3-oxoacyl-[acyl-carrier-protein] synthase (n-C8:0) | H+ + Hexanoyl-ACP (n-C6:0ACP) + Malonyl-[acyl-carrier protein] => 3-Oxooctanoyl-[acyl-carrier protein] + Acyl carrier protein + CO2 | cytosol | 2.3.1.86 | WP_008693549.1 or WP_008694931.1 or WP_008695478.1 or WP_008708271.1 | -
3-oxoacyl-[acyl-carrier-protein] reductase (n-C8:0) | 3-Oxooctanoyl-[acyl-carrier protein] + H+ + NADPH <=> (R)-3-Hydroxyoctanoyl-[acyl-carrier protein] + NADP+ | cytosol | 2.3.1.86 | WP_008690031.1 or WP_008708790.1 or WP_008709881.1 or WP_040770864.1 | -
3-hydroxyacyl-[acyl-carrier-protein] dehydratase (n-C8:0) | (R)-3-Hydroxyoctanoyl-[acyl-carrier protein] => H2O + Trans-Oct-2-enoyl-[acyl-carrier protein] | cytosol | 4.2.1.59 | WP_008694934.1 or WP_008704873.1 or WP_008706669.1 | -
Enoyl-[acyl-carrier-protein] reductase (NADH) (n-C8:0) | H+ + NADH + Trans-Oct-2-enoyl-[acyl-carrier protein] => NAD+ + Octanoyl-ACP (n-C8:0ACP) | cytosol | 2.3.1.- | WP_052031922.1 | -
3-oxoacyl-[acyl-carrier-protein] synthase (n-C10:0) | H+ + Malonyl-[acyl-carrier protein] + Octanoyl-ACP (n-C8:0ACP) => 3-Oxodecanoyl-[acyl-carrier protein] + Acyl carrier protein + CO2 | cytosol | 2.3.1.86 | WP_008693549.1 or WP_008694931.1 or WP_008695478.1 or WP_008708271.1 | -
3-oxoacyl-[acyl-carrier-protein] reductase (n-C10:0) | 3-Oxodecanoyl-[acyl-carrier protein] + H+ + NADPH <=> (R)-3-Hydroxydecanoyl-[acyl-carrier protein] + NADP+ | cytosol | 2.3.1.86 | WP_008690031.1 or WP_008708790.1 or WP_008709881.1 or WP_040770864.1 | -
3-hydroxyacyl-[acyl-carrier-protein] dehydratase (n-C10:0) | (R)-3-Hydroxydecanoyl-[acyl-carrier protein] => H2O + Trans-Dec-2-enoyl-[acyl-carrier protein] | cytosol | 4.2.1.59 | WP_008694934.1 or WP_008704873.1 or WP_008706669.1 | -
Enoyl-[acyl-carrier-protein] reductase (NADH) (n-C10:0) | H+ + NADH + Trans-Dec-2-enoyl-[acyl-carrier protein] => Decanoyl-ACP (n-C10:0ACP) + NAD+ | cytosol | 2.3.1.- | WP_052031922.1 | -
3-oxoacyl-[acyl-carrier-protein] synthase (n-C12:0) | Decanoyl-ACP (n-C10:0ACP) + H+ + Malonyl-[acyl-carrier protein] => 3-Oxododecanoyl-[acyl-carrier protein] + Acyl carrier protein + CO2 | cytosol | 2.3.1.86 | WP_008693549.1 or WP_008694931.1 or WP_008695478.1 or WP_008708271.1 | -
3-oxoacyl-[acyl-carrier-protein] reductase (n-C12:0) | 3-Oxododecanoyl-[acyl-carrier protein] + H+ + NADPH <=> (R)-3-Hydroxydodecanoyl-[acyl-carrier protein] + NADP+ | cytosol | 2.3.1.86 | WP_008690031.1 or WP_008708790.1 or WP_008709881.1 or WP_040770864.1 | -
3-hydroxyacyl-[acyl-carrier-protein] dehydratase (n-C12:0) | (R)-3-Hydroxydodecanoyl-[acyl-carrier protein] => H2O + Trans-Dodec-2-enoyl-[acyl-carrier protein] | cytosol | 4.2.1.59 | WP_008694934.1 or WP_008704873.1 or WP_008706669.1 | -
Enoyl-[acyl-carrier-protein] reductase (NADH) (n-C12:0) | H+ + NADH + Trans-Dodec-2-enoyl-[acyl-carrier protein] => Dodecanoyl-ACP (n-C12:0ACP) + NAD+ | cytosol | 2.3.1.- | WP_052031922.1 | -
3-oxoacyl-[acyl-carrier-protein] synthase (n-C14:0) | Dodecanoyl-ACP (n-C12:0ACP) + H+ + Malonyl-[acyl-carrier protein] => 3-Oxotetradecanoyl-[acyl-carrier protein] + Acyl carrier protein + CO2 | cytosol | 2.3.1.86 | WP_008693549.1 or WP_008694931.1 or WP_008695478.1 or WP_008708271.1 | -
3-oxoacyl-[acyl-carrier-protein] reductase (n-C14:0) | 3-Oxotetradecanoyl-[acyl-carrier protein] + H+ + NADPH <=> (R)-3-Hydroxytetradecanoyl-[acyl-carrier protein] + NADP+ | cytosol | 2.3.1.86 | WP_008690031.1 or WP_008708790.1 or WP_008709881.1 or WP_040770864.1 | -
3-hydroxyacyl-[acyl-carrier-protein] dehydratase (n-C14:0) | (R)-3-Hydroxytetradecanoyl-[acyl-carrier protein] => H2O + Trans-Tetradec-2-enoyl-[acyl-carrier protein] | cytosol | 4.2.1.59 | WP_008694934.1 or WP_008704873.1 or WP_008706669.1 | -
Enoyl-[acyl-carrier-protein] reductase (NADH) (n-C14:0) | H+ + NADH + Trans-Tetradec-2-enoyl-[acyl-carrier protein] => Myristoyl-ACP (n-C14:0ACP) + NAD+ | cytosol | 2.3.1.- | WP_052031922.1 | -
3-oxoacyl-[acyl-carrier-protein] synthase (n-C16:0) | H+ + Malonyl-[acyl-carrier protein] + Myristoyl-ACP (n-C14:0ACP) => 3-Oxohexadecanoyl-[acyl-carrier protein] + Acyl carrier protein + CO2 | cytosol | 2.3.1.86 | WP_008693549.1 or WP_008694931.1 or WP_008695478.1 or WP_008708271.1 | -
3-oxoacyl-[acyl-carrier-protein] reductase (n-C16:0) | 3-Oxohexadecanoyl-[acyl-carrier protein] + H+ + NADPH <=> R-3-hydroxypalmitoyl-[acyl-carrier protein] + NADP+ | cytosol | 2.3.1.86 | WP_008690031.1 or WP_008708790.1 or WP_008709881.1 or WP_040770864.1 | -
3-hydroxyacyl-[acyl-carrier-protein] dehydratase (n-C16:0) | R-3-hydroxypalmitoyl-[acyl-carrier protein] => H2O + Trans-Hexadec-2-enoyl-[acyl-carrier protein] | cytosol | 4.2.1.59 | WP_008694934.1 or WP_008704873.1 or WP_008706669.1 | -
Enoyl-[acyl-carrier-protein] reductase (NADH) (n-C16:0) | H+ + NADH + Trans-Hexadec-2-enoyl-[acyl-carrier protein] => NAD+ + Palmitoyl-ACP (n-C16:0ACP) | cytosol | 1.3.1.9 | WP_052031922.1 | -
3-oxoacyl-[acyl-carrier-protein] synthase (n-C18:0) | H+ + Malonyl-[acyl-carrier protein] + Palmitoyl-ACP (n-C16:0ACP) => 3-Oxooctadecanoyl-[acyl-carrier protein] + Acyl carrier protein + CO2 | cytosol | 2.3.1.41 | WP_008693549.1 or WP_008694931.1 or WP_008695478.1 or WP_008708271.1 | -
3-oxoacyl-[acyl-carrier-protein] reductase (n-C18:0) | 3-Oxooctadecanoyl-[acyl-carrier protein] + H+ + NADPH <=> (R)-3-Hydroxyoctadecanoyl-[acyl-carrier protein] + NADP+ | cytosol | 1.1.1.100 | WP_008690031.1 or WP_008708790.1 or WP_008709881.1 or WP_040770864.1 | -
3-hydroxyacyl-[acyl-carrier-protein] dehydratase (n-C18:0) | (R)-3-Hydroxyoctadecanoyl-[acyl-carrier protein] => H2O + Trans-octadec-2-enoyl-[acyl-carrier protein] | cytosol | 4.2.1.61 | WP_008694934.1 or WP_008704873.1 or WP_008706669.1 | -
Enoyl-[acyl-carrier-protein] reductase (NADH) (n-C18:0) | H+ + NADH + Trans-octadec-2-enoyl-[acyl-carrier protein] => NAD+ + Octadecanoyl-ACP (n-C18:0ACP) | cytosol | 1.3.1.9 | WP_052031922.1 | -
Enoyl-[acyl-carrier-protein] reductase (NADPH) (n-C18:0) | H+ + NADPH + Trans-octadec-2-enoyl-[acyl-carrier protein] => NADP+ + Octadecanoyl-ACP (n-C18:0ACP) | cytosol | 1.3.1.10 | WP_008702952.1 | -
Acyl-[acyl-carrier-protein] synthetase (n-C14:0) | Acyl carrier protein + ATP + Tetradecanoate (n-C14:0) => AMP + Myristoyl-ACP (n-C14:0ACP) + Diphosphate | cytosol | 6.2.1.20 | WP_008698732.1 | -
Acyl-[acyl-carrier-protein] synthetase  (n-C14:1) | Acyl carrier protein + ATP + Tetradecenoate (n-C14:1) => AMP + Diphosphate + Cis-tetradec-7-enoyl-[acyl-carrier protein] (n-C14:1) | cytosol | 6.2.1.20 | WP_008698732.1 | -
3-oxoacyl-[acyl-carrier-protein] synthase (n-C16:1) | H+ + Malonyl-[acyl-carrier protein] + Cis-tetradec-7-enoyl-[acyl-carrier protein] (n-C14:1) => 3-oxo-cis-palm-9-eoyl-[acyl-carrier protein] + Acyl carrier protein + CO2 | cytosol | 2.3.1.41 | WP_008693549.1 or WP_008694931.1 or WP_008708271.1 | -
3-oxoacyl-[acyl-carrier-protein] reductase (n-C16:1) | 3-oxo-cis-palm-9-eoyl-[acyl-carrier protein] + H+ + NADPH => (R)-3-hydroxy-cis-palm-9-eoyl-[acyl-carrier protein] + NADP+ | cytosol | 1.1.1.100 | WP_008690031.1 or WP_008708790.1 or WP_008709881.1 or WP_040770864.1 | -
3-hydroxyacyl-[acyl-carrier-protein] dehydratase (n-C16:1) | (R)-3-hydroxy-cis-palm-9-eoyl-[acyl-carrier protein] => H2O + Trans-3-cis-9-palmitoleoyl-[acyl-carrier protein] | cytosol | 4.2.1.61 | WP_008694934.1 or WP_008704873.1 or WP_008706669.1 | -
Enoyl-[acyl-carrier-protein] reductase (NADH) (n-C16:1) | H+ + NADH + Trans-3-cis-9-palmitoleoyl-[acyl-carrier protein] => Cis-hexadec-9-enoyl-[acyl-carrier protein] (n-C16:1) + NAD+ | cytosol | 1.3.1.9 | WP_052031922.1 | -
3-oxoacyl-[acyl-carrier-protein] synthase (n-C18:1) | H+ + Cis-hexadec-9-enoyl-[acyl-carrier protein] (n-C16:1) + Malonyl-[acyl-carrier protein] => 3-oxo-cis-vacc-11-enoyl-[acyl-carrier protein] + Acyl carrier protein + CO2 | cytosol | 2.3.1.179 | WP_008693549.1 or WP_008694931.1 or WP_008695478.1 or WP_008708271.1 | -
3-oxoacyl-[acyl-carrier-protein] reductase (n-C18:1) | 3-oxo-cis-vacc-11-enoyl-[acyl-carrier protein] + H+ + NADPH => (R)-3-hydroxy-cis-vacc-11-enoyl-[acyl-carrier protein] + NADP+ | cytosol | 1.1.1.100 | WP_008690031.1 or WP_008708790.1 or WP_008709881.1 or WP_040770864.1 | -
3-hydroxyacyl-[acyl-carrier-protein] dehydratase (n-C18:1) | (R)-3-hydroxy-cis-vacc-11-enoyl-[acyl-carrier protein] => H2O + Trans-3-cis-11-vacceoyl-[acyl-carrier protein] | cytosol | 4.2.1.61 | WP_008694934.1 or WP_008704873.1 or WP_008706669.1 | -
Enoyl-[acyl-carrier-protein] reductase (NADH) (n-C18:1) | H+ + NADH + Trans-3-cis-11-vacceoyl-[acyl-carrier protein] => NAD+ + Cis-octadec-11-enoyl-[acyl-carrier protein] (n-C18:1) | cytosol | 1.3.1.9 | WP_052031922.1 | -
Enoyl-[acyl-carrier-protein] reductase (NADPH) (n-C18:1) | H+ + NADPH + Trans-3-cis-11-vacceoyl-[acyl-carrier protein] => NADP+ + Cis-octadec-11-enoyl-[acyl-carrier protein] (n-C18:1) | cytosol | 1.3.1.10 | WP_008702952.1 | -
Acyl-[acyl-carrier-protein] synthetase  (n-C16:0) | Acyl carrier protein + ATP + Hexadecanoate (n-C16:0) => AMP + Palmitoyl-ACP (n-C16:0ACP) + Diphosphate | cytosol | 6.2.1.20 | WP_008698732.1 | -
Acyl-[acyl-carrier-protein] synthetase  (n-C16:1) | Acyl carrier protein + ATP + Hexadecenoate (n-C16:1) => AMP + Cis-hexadec-9-enoyl-[acyl-carrier protein] (n-C16:1) + Diphosphate | cytosol | - | WP_008698732.1 | -
Acyl-[acyl-carrier-protein] synthetase  (n-C18:1) | Acyl carrier protein + ATP + Octadecenoate (n-C18:1) => AMP + Cis-octadec-11-enoyl-[acyl-carrier protein] (n-C18:1) + Diphosphate | cytosol | - | WP_008698732.1 | -
Acyl-[acyl-carrier-protein] synthetase  (n-C18:0) | Acyl carrier protein + ATP + Octadecanoate (n-C18:0) => AMP + Octadecanoyl-ACP (n-C18:0ACP) + Diphosphate | cytosol | 6.2.1.20 | WP_008698732.1 | -
Acyl-[acyl-carrier-protein] synthetase  (n-C12:0) | Acyl carrier protein + ATP + Dodecanoate (n-C12:0) => AMP + Dodecanoyl-ACP (n-C12:0ACP) + Diphosphate | cytosol | 6.2.1. | WP_008698732.1 | -
Acyl-[acyl-carrier-protein] synthetase  (n-C10:0) | Acyl carrier protein + ATP + Decanoate (n-C10:0) => AMP + Decanoyl-ACP (n-C10:0ACP) + Diphosphate | cytosol | 6.2.1.20 | WP_008698732.1 | -
Acyl-[acyl-carrier-protein] synthetase  (n-C8:0) | Acyl carrier protein + ATP + Octanoate (n-C8:0) => AMP + Octanoyl-ACP (n-C8:0ACP) + Diphosphate | cytosol | 6.2.1. | WP_008698732.1 | -
Enoyl-[acyl-carrier-protein] reductase (NADPH) (n-C16:1) | H+ + NADPH + Trans-3-cis-9-palmitoleoyl-[acyl-carrier protein] => Cis-hexadec-9-enoyl-[acyl-carrier protein] (n-C16:1) + NADP+ | cytosol | 1.3.1.10 | WP_008702952.1 | -
Enoyl-[acyl-carrier-protein] reductase (NADPH) (n-C16:0) | H+ + NADPH + Trans-Hexadec-2-enoyl-[acyl-carrier protein] => NADP+ + Palmitoyl-ACP (n-C16:0ACP) | cytosol | 1.3.1.10 | WP_008702952.1 | -
Enoyl-[acyl-carrier-protein] reductase (NADPH) (n-C14:0) | H+ + NADPH + Trans-Tetradec-2-enoyl-[acyl-carrier protein] => Myristoyl-ACP (n-C14:0ACP) + NADP+ | cytosol | 2.3.1.86 | WP_008702952.1 | -
Enoyl-[acyl-carrier-protein] reductase (NADPH) (n-C12:0) | H+ + NADPH + Trans-Dodec-2-enoyl-[acyl-carrier protein] => Dodecanoyl-ACP (n-C12:0ACP) + NADP+ | cytosol | 2.3.1.86 | WP_008702952.1 | -
Enoyl-[acyl-carrier-protein] reductase (NADPH) (n-C10:0) | H+ + NADPH + Trans-Dec-2-enoyl-[acyl-carrier protein] => Decanoyl-ACP (n-C10:0ACP) + NADP+ | cytosol | 2.3.1.86 | WP_008702952.1 | -
Trans-2-decenoyl-ACP isomerase | Trans-Dec-2-enoyl-[acyl-carrier protein] <=> Cis-dec-3-enoyl-[acyl-carrier protein] (n-C10:1) | cytosol | - | WP_008704873.1 | -
3-oxoacyl-[acyl-carrier-protein] synthase (n-C12:1) | Cis-dec-3-enoyl-[acyl-carrier protein] (n-C10:1) + H+ + Malonyl-[acyl-carrier protein] => 3-oxo-cis-dodec-5-enoyl-[acyl-carrier protein] + Acyl carrier protein + CO2 | cytosol | 2.3.1.41 | WP_008693549.1 or WP_008694931.1 or WP_008708271.1 | -
3-oxoacyl-[acyl-carrier-protein] reductase (n-C12:1) | 3-oxo-cis-dodec-5-enoyl-[acyl-carrier protein] + H+ + NADPH => (R)-3-hydroxy-cis-dodec-5-enoyl-[acyl-carrier protein] + NADP+ | cytosol | 1.1.1.100 | WP_008690031.1 or WP_008708790.1 or WP_008709881.1 or WP_040770864.1 | -
3-hydroxyacyl-[acyl-carrier-protein] dehydratase (n-C12:1) | (R)-3-hydroxy-cis-dodec-5-enoyl-[acyl-carrier protein] => H2O + Trans-3-cis-5-dodecenoyl-[acyl-carrier protein] | cytosol | 4.2.1.61 | WP_008694934.1 or WP_008704873.1 or WP_008706669.1 | -
Enoyl-[acyl-carrier-protein] reductase (NADH) (n-C12:1) | H+ + NADH + Trans-3-cis-5-dodecenoyl-[acyl-carrier protein] => Cis-dodec-5-enoyl-[acyl-carrier protein] (n-C12:1) + NAD+ | cytosol | 1.3.1.9 | WP_052031922.1 | -
3-oxoacyl-[acyl-carrier-protein] synthase (n-C14:1) | Cis-dodec-5-enoyl-[acyl-carrier protein] (n-C12:1) + H+ + Malonyl-[acyl-carrier protein] => 3-oxo-cis-myristol-7-eoyl-[acyl-carrier protein] + Acyl carrier protein + CO2 | cytosol | 2.3.1.41 | WP_008693549.1 or WP_008694931.1 or WP_008708271.1 | -
3-oxoacyl-[acyl-carrier-protein] reductase (n-C14:1) | 3-oxo-cis-myristol-7-eoyl-[acyl-carrier protein] + H+ + NADPH => (R)-3-hydroxy-cis-myristol-7-eoyl-[acyl-carrier protein] + NADP+ | cytosol | 1.1.1.100 | WP_008690031.1 or WP_008708790.1 or WP_008709881.1 or WP_040770864.1 | -
3-hydroxyacyl-[acyl-carrier-protein] dehydratase (n-C14:1) | (R)-3-hydroxy-cis-myristol-7-eoyl-[acyl-carrier protein] => H2O + Trans-3-cis-7-myristoleoyl-[acyl-carrier protein] | cytosol | 4.2.1.61 | WP_008694934.1 or WP_008704873.1 or WP_008706669.1 | -
Enoyl-[acyl-carrier-protein] reductase (NADH) (n-C14:1) | H+ + NADH + Trans-3-cis-7-myristoleoyl-[acyl-carrier protein] => NAD+ + Cis-tetradec-7-enoyl-[acyl-carrier protein] (n-C14:1) | cytosol | 1.3.1.9 | WP_052031922.1 | -
Enoyl-[acyl-carrier-protein] reductase (NADPH) (n-C14:1) | H+ + NADPH + Trans-3-cis-7-myristoleoyl-[acyl-carrier protein] => NADP+ + Cis-tetradec-7-enoyl-[acyl-carrier protein] (n-C14:1) | cytosol | 1.3.1.10 | WP_008702952.1 | -
Enoyl-[acyl-carrier-protein] reductase (NADPH) (n-C12:1) | H+ + NADPH + Trans-3-cis-5-dodecenoyl-[acyl-carrier protein] => Cis-dodec-5-enoyl-[acyl-carrier protein] (n-C12:1) + NADP+ | cytosol | 1.3.1.10 | WP_008702952.1 | -
Enoyl-[acyl-carrier-protein] reductase (NADPH) (n-C8:0) | H+ + NADPH + Trans-Oct-2-enoyl-[acyl-carrier protein] => NADP+ + Octanoyl-ACP (n-C8:0ACP) | cytosol | 2.3.1.86 | WP_008702952.1 | -
Enoyl-[acyl-carrier-protein] reductase (NADPH) (n-C6:0) | H+ + NADPH + Trans-Hex-2-enoyl-[acyl-carrier protein] => Hexanoyl-ACP (n-C6:0ACP) + NADP+ | cytosol | 2.3.1.86 | WP_008702952.1 | -
Enoyl-[acyl-carrier-protein] reductase (NADPH) (n-C4:0) | But-2-enoyl-[acyl-carrier protein] + H+ + NADPH => Butyryl-ACP (n-C4:0ACP) + NADP+ | cytosol | 2.3.1.86 | WP_008702952.1 | -
D-alanine-D-alanine ligase (reversible) | 2 D-Alanine + ATP <=> ADP + D-Alanyl-D-alanine + H+ + Phosphate | cytosol | 6.3.2.4 | WP_008692496.1 or WP_008696389.1 or WP_085980608.1 | -
UDP-N-acetylmuramoyl-L-alanyl-D-glutamyl-meso-2,6-diaminopimeloyl-D-alanyl-D-alanine synthetase | D-Alanyl-D-alanine + ATP + UDP-N-acetylmuramoyl-L-alanyl-D-gamma-glutamyl-meso-2,6-diaminopimelate => ADP + H+ + Phosphate + UDP-N-acetylmuramoyl-L-alanyl-D-glutamyl-meso-2,6-diaminopimeloyl-D-alanyl-D-alanine | cytosol | 6.3.2.10 | - | -
Phospho-N-acetylmuramoyl-pentapeptide-transferase (meso-2,6-diaminopimelate) | Undecaprenyl phosphate + UDP-N-acetylmuramoyl-L-alanyl-D-glutamyl-meso-2,6-diaminopimeloyl-D-alanyl-D-alanine => Undecaprenyl-diphospho-N-acetylmuramoyl-L-alanyl-D-glutamyl-meso-2,6-diaminopimeloyl-D-alanyl-D-alanine + UMP | cytosol | 2.7.8.13 | - | -
UDP-N-acetylglucosamine-N-acetylmuramyl-(pentapeptide)pyrophosphoryl-undecaprenol N-acetylglucosamine transferase | UDP-N-acetyl-D-glucosamine + Undecaprenyl-diphospho-N-acetylmuramoyl-L-alanyl-D-glutamyl-meso-2,6-diaminopimeloyl-D-alanyl-D-alanine => H+ + Undecaprenyl-diphospho-N-acetylmuramoyl-(N-acetylglucosamine)-L-ala-D-glu-meso-2,6-diaminopimeloyl-D-ala-D-ala + UDP | cytosol | 2.4.1.227 | - | -
PBP substrate translocator | Undecaprenyl-diphospho-N-acetylmuramoyl-(N-acetylglucosamine)-L-ala-D-glu-meso-2,6-diaminopimeloyl-D-ala-D-ala [cytosol] <=> Undecaprenyl-diphospho-N-acetylmuramoyl-(N-acetylglucosamine)-L-ala-D-glu-meso-2,6-diaminopimeloyl-D-ala-D-ala [extracellular space] | several | - | - | -
Ethanolamine ammonia-lyase | Ethanolamine => Acetaldehyde + Ammonium | cytosol | 4.3.1.7 | - | -
Fatty-acid-CoA ligase (decanoate transport via vectoral Co-A coupling) | ATP [cytosol] + CoA [cytosol] + Decanoate (n-C10:0) [periplasm] + H+ [periplasm] => AMP [cytosol] + Decanoyl-CoA (n-C10:0CoA) [cytosol] + H+ [cytosol] + Diphosphate [cytosol] | several | - | WP_008694211.1 or WP_008695591.1 or WP_008698087.1 | -
Fatty-acid-CoA thioesterase (decanoate) | Decanoyl-CoA (n-C10:0CoA) + H2O => CoA + Decanoate (n-C10:0) + H+ | cytosol | 3.1.2.2 | - | -
Fatty-acid-CoA ligase (dodecanoate transport via vectoral Co-A coupling) | ATP [cytosol] + CoA [cytosol] + Dodecanoate (n-C12:0) [periplasm] + H+ [periplasm] => AMP [cytosol] + Dodecanoyl-CoA (n-C12:0CoA) [cytosol] + H+ [cytosol] + Diphosphate [cytosol] | several | - | WP_008694211.1 or WP_008695591.1 or WP_008698087.1 | -
Fatty-acid-CoA ligase (tetradecanoate transport via vectoral Co-A coupling) | ATP [cytosol] + CoA [cytosol] + H+ [periplasm] + Tetradecanoate (n-C14:0) [periplasm] => AMP [cytosol] + H+ [cytosol] + Diphosphate [cytosol] + Tetradecanoyl-CoA (n-C14:0CoA) [cytosol] | several | - | WP_008694211.1 or WP_008695591.1 or WP_008698087.1 | -
Fatty-acid-CoA thioesterase (tetradecanoate) | H2O + Tetradecanoyl-CoA (n-C14:0CoA) => CoA + H+ + Tetradecanoate (n-C14:0) | cytosol | 3.1.2.2 | WP_052031744.1 | -
Fatty-acid-CoA ligase (tetradecenoate transport via vectoral Co-A coupling) | ATP [cytosol] + CoA [cytosol] + H+ [periplasm] + Tetradecenoate (n-C14:1) [periplasm] => AMP [cytosol] + H+ [cytosol] + Diphosphate [cytosol] + Tetradecenoyl-CoA (n-C14:1CoA) [cytosol] | several | - | WP_008694211.1 or WP_008695591.1 or WP_008698087.1 | -
Fatty-acid-CoA ligase (hexadecanoate transport via vectoral Co-A coupling) | ATP [cytosol] + CoA [cytosol] + H+ [periplasm] + Hexadecanoate (n-C16:0) [periplasm] => AMP [cytosol] + H+ [cytosol] + Palmitoyl-CoA (n-C16:0CoA) [cytosol] + Diphosphate [cytosol] | several | - | WP_008694211.1 or WP_008695591.1 or WP_008698087.1 | -
Fatty-acid-CoA thioesterase (hexadecanoate) | H2O + Palmitoyl-CoA (n-C16:0CoA) => CoA + H+ + Hexadecanoate (n-C16:0) | cytosol | 3.1.2.22 | WP_052031744.1 | -
Fatty-acid-CoA ligase (hexadecenoate transport via vectoral Co-A coupling) | ATP [cytosol] + CoA [cytosol] + H+ [periplasm] + Hexadecenoate (n-C16:1) [periplasm] => AMP [cytosol] + H+ [cytosol] + Hexadecenoyl-CoA (n-C16:1CoA) [cytosol] + Diphosphate [cytosol] | several | - | WP_008694211.1 or WP_008695591.1 or WP_008698087.1 | -
Fatty-acid-CoA thioesterase (hexadecenoate) | H2O + Hexadecenoyl-CoA (n-C16:1CoA) => CoA + H+ + Hexadecenoate (n-C16:1) | cytosol | - | WP_052031744.1 | -
Fatty-acid-CoA ligase (octadecanoate transport via vectoral Co-A coupling) | ATP [cytosol] + CoA [cytosol] + H+ [periplasm] + Octadecanoate (n-C18:0) [periplasm] => AMP [cytosol] + H+ [cytosol] + Diphosphate [cytosol] + Stearoyl-CoA (n-C18:0CoA) [cytosol] | several | - | WP_008694211.1 or WP_008695591.1 or WP_008698087.1 | -
Fatty-acid-CoA ligase (octadecenoate transport via vectoral Co-A coupling) | ATP [cytosol] + CoA [cytosol] + H+ [periplasm] + Octadecenoate (n-C18:1) [periplasm] => AMP [cytosol] + H+ [cytosol] + Octadecenoyl-CoA (n-C18:1CoA) [cytosol] + Diphosphate [cytosol] | several | - | WP_008694211.1 or WP_008695591.1 or WP_008698087.1 | -
Fatty-acid-CoA ligase (hexanoate transport via vectoral Co-A coupling) | ATP [cytosol] + CoA [cytosol] + H+ [periplasm] + Hexanoate (n-C6:0) [periplasm] => AMP [cytosol] + H+ [cytosol] + Hexanoyl-CoA (n-C6:0CoA) [cytosol] + Diphosphate [cytosol] | several | - | WP_008694211.1 or WP_008695591.1 or WP_008698087.1 | -
Fatty-acid-CoA ligase (octanoate transport via vectoral Co-A coupling) | ATP [cytosol] + CoA [cytosol] + H+ [periplasm] + Octanoate (n-C8:0) [periplasm] => AMP [cytosol] + H+ [cytosol] + Octanoyl-CoA (n-C8:0CoA) [cytosol] + Diphosphate [cytosol] | several | - | WP_008694211.1 or WP_008695591.1 or WP_008698087.1 | -
Fatty-acid-CoA thioesterase (octanoate) | H2O + Octanoyl-CoA (n-C8:0CoA) => CoA + H+ + Octanoate (n-C8:0) | cytosol | - | - | -
Glucosamine-1-phosphate N-acetyltransferase | Acetyl-CoA + D-Glucosamine 1-phosphate => N-Acetyl-D-glucosamine 1-phosphate + CoA + H+ | cytosol | 2.3.1.157 | WP_008692874.1 or WP_008703287.1 | -
UDP-N-acetylglucosamine diphosphorylase | N-Acetyl-D-glucosamine 1-phosphate + H+ + UTP => Diphosphate + UDP-N-acetyl-D-glucosamine | cytosol | 2.7.7.23 | WP_008692874.1 or WP_008703287.1 | -
UDP-N-acetylglucosamine 1-carboxyvinyltransferase | Phosphoenolpyruvate + UDP-N-acetyl-D-glucosamine => Phosphate + UDP-N-acetyl-3-O-(1-carboxyvinyl)-D-glucosamine | cytosol | 2.5.1.7 | - | -
UDP-N-acetylenolpyruvoylglucosamine reductase | H+ + NADPH + UDP-N-acetyl-3-O-(1-carboxyvinyl)-D-glucosamine => NADP+ + UDP-N-acetylmuramate | cytosol | 1.3.1.98 | WP_008690936.1 or WP_081614218.1 | -
Alpha-D-glucose cytidylyltransferase | CTP + D-Glucose 1-phosphate + H+ <=> Diphosphate + CDP-glucose | cytosol | 2.7.7.33 | - | -
CDP glucose 4 6 dehydratase | CDP-glucose => H2O + CDP-4-dehydro-6-deoxy-D-glucose | cytosol | 4.2.1.45 | - | -
CDP 4 dehydro 6 deoxyglucose reductase | H+ + NADH + CDP-4-dehydro-6-deoxy-D-glucose => H2O + NAD+ + CDP-4-dehydro-3-6-dideoxy-D-glucose | cytosol | - | - | -
CDP abequose synthase | H+ + NADH + CDP-4-dehydro-3-6-dideoxy-D-glucose => NAD+ + CDP-abequose | cytosol | - | - | -
Glucose-1-phosphate thymidylyltransferase | DTTP + D-Glucose 1-phosphate + H+ => DTDPglucose + Diphosphate | cytosol | 2.7.7.24 | WP_008703128.1 or WP_008709671.1 | -
DTDPglucose 4,6-dehydratase | DTDPglucose => DTDP-4-dehydro-6-deoxy-D-glucose + H2O | cytosol | 4.2.1.46 | WP_008691163.1 or WP_008691946.1 or WP_008694597.1 or WP_008699252.1 or WP_008702616.1 or WP_040769319.1 or WP_085980626.1 | -
DTDP-4-dehydrorhamnose 3,5-epimerase | DTDP-4-dehydro-6-deoxy-D-glucose => DTDP-4-dehydro-6-deoxy-L-mannose | cytosol | 5.1.3.13 | - | -
DTDP-4-dehydrorhamnose reductase | DTDP-4-dehydro-6-deoxy-L-mannose + H+ + NADPH => DTDP-L-rhamnose + NADP+ | cytosol | 1.1.1.133 | WP_008691491.1 | -
UTP-glucose-1-phosphate uridylyltransferase (irreversible) | D-Glucose 1-phosphate + H+ + UTP => Diphosphate + UDPglucose | cytosol | 2.7.7.9 | WP_008709630.1 or WP_008709632.1 | -
UDPglucose 6-dehydrogenase | H2O + 2 NAD+ + UDPglucose => 3 H+ + 2 NADH + UDP-D-glucuronate | cytosol | 1.1.1.22 | WP_008702913.1 or WP_008709673.1 | -
Glutamine-fructose-6-phosphate transaminase | D-Fructose 6-phosphate + L-Glutamine => D-Glucosamine 6-phosphate + L-Glutamate | cytosol | 2.6.1.16 | WP_008706581.1 | -
Mannose-1-phosphate guanylyltransferase (GDP) | GDP + H+ + D-Mannose 1-phosphate => GDP-D-mannose + Phosphate | cytosol | 2.7.7.22 | WP_008691292.1 or WP_008703095.1 | -
GDP-mannose mannosyl hydrolase | GDP-D-mannose + H2O => GDP + H+ + D-Mannose | cytosol | - | WP_008693891.1 | -
Myo-inositol 1-phosphatase | H2O + 1D-myo-Inositol 1-phosphate => Myo-Inositol + Phosphate | cytosol | 3.1.3.25 | WP_008698363.1 | -
O-antigen Acetyl-Transferase | Acetyl-CoA + Undecaprenyl diphosphate galactose-rhamnose-mannose-abequose => CoA + Undecaprenyl diphosphate galactose-rhamnose-mannose-abequose-acetyl | cytosol | - | - | -
Undecaprenyl-diphosphatase | H2O + Undecaprenyl diphosphate => H+ + Phosphate + Undecaprenyl phosphate | cytosol | - | WP_008696946.1 | -
Undecaprenyl phosphate 4-amino-4-deoxy L-arabinose synthase | Undecaprenyl phosphate + Uridine 5''-diphospho-{beta}-4-deoxy-4-amino-L-arabinose => Undecaprenyl phosphate-4-amino-4-deoxy-L-arabinose + UDP | cytosol | - | WP_008702018.1 | -
Undecaprenyl-diphosphatase (periplasm) | H2O + Undecaprenyl diphosphate => H+ + Phosphate + Undecaprenyl phosphate | extracellular space | - | WP_008696946.1 | -

Genes: WP_008694934.1, WP_008704873.1, WP_008706669.1, WP_008690031.1, WP_008708790.1, WP_008709881.1, WP_040770864.1, WP_008693549.1, WP_008694931.1, WP_008695478.1, WP_008708271.1, WP_008698732.1, WP_008692496.1, WP_008696389.1, WP_085980608.1, WP_052031922.1, WP_008702952.1, WP_052031744.1, WP_008694211.1, WP_008695591.1, WP_008698087.1, WP_008692874.1, WP_008703287.1, WP_008703128.1, WP_008709671.1, WP_008709630.1, WP_008709632.1, WP_008693891.1, WP_008706581.1, WP_008691292.1, WP_008703095.1, WP_008698363.1, WP_008691491.1, WP_008691163.1, WP_008691946.1, WP_008694597.1, WP_008699252.1, WP_008702616.1, WP_040769319.1, WP_085980626.1, WP_008690936.1, WP_081614218.1, WP_008696946.1, WP_008702913.1, WP_008709673.1, WP_008702018.1